Organism: Vagococcus humatus. Proteins placed by automatic annotation (unreviewed entries).

Sub-pathway: sirohydrochlorin from precorrin-2
Step 1 of 1: precorrin-2 dehydrogenase (EC 1.3.1.76). Genes: C7P63_04340 (A0A429Z9F1)
  precorrin-2 + NAD(+) = sirohydrochlorin + NADH + 2 H(+) [RHEA:15613]

Pathway: siroheme biosynthesis (porphyrin-containing compound metabolism) in Vagococcus humatus.
